D-erythroascorbate biosynthesis in Aspergillus sclerotialis

Class: Cofactor biosynthesis. Proteins placed by automatic annotation (unreviewed entries).

Sub-pathway: dehydro-D-arabinono-1,4-lactone from D-arabinose
Step 2 of 2: D-arabinono-1,4-lactone oxidase (EC 1.1.3.37). Genes: PHISCL_01773 (A0A3A2ZS51)
  D-arabinono-1,4-lactone + O2 = dehydro-D-arabinono-1,4-lactone + H2O2 + H(+) [RHEA:23756]
